EMBL GEMs Mycobacterium doricum DSM 44339: Reactions with no subsystem
Organism: Mycobacterium doricum DSM 44339
16 reactions and 9 genes.

- L-Homocysteine + L-Serine → H2O + L Cystathionine in the cytosol. Cystathionine b synthase, no gene assigned.
- H2O + L Cystathionine → 2-Oxobutanoate + L-Cysteine + Ammonium in the cytosol. Cystathionine g lyase, encoded by WP_085188925.1.
- L-Cysteine + H+ + NADPH → L-Alanine + Hydrogen sulfide + NADP+ in the cytosol. Cysteine lyase (nadph), encoded by WP_085191882.1.
- 0.000215957 10-Formyltetrahydrofolate + 0.497466 L-Alanine + 0.000215957 S-Adenosyl-L-methionine + 0.286451 L-Arginine + 0.233442 L-Asparagine + 0.233442 L-Aspartate + 52.4155 ATP + 0.00504062 Calcium + 0.00504062 Chloride + 0.000557809 CoA + 9.68419e-05 Co2+ + 0.129292 CTP + 0.000686609 Cu2+ + 0.0886878 L-Cysteine + 0.0253397 DATP + 0.0261638 DCTP + 0.0261638 DGTP + 0.0253397 DTTP + 0.000215957 FAD + 0.00650293 Fe2+ + 0.00756142 Fe3+ + 0.254849 L-Glutamine + 0.254849 L-Glutamate + 0.59329 Glycine + 0.208303 GTP + 47.0666 H2O + 0.0917461 L-Histidine + 0.281354 L-Isoleucine + 0.189029 Potassium + 0.436303 L-Leucine + 0.332324 L-Lysine + 0.148832 L-Methionine + 0.00840103 Magnesium + 0.000215957 5,10-Methylenetetrahydrofolate + 0.000669178 Mn2+ + 9.68419e-05 Menaquinol 8 + 0.00177318 NAD+ + 0.000432883 NADP+ + 0.179414 L-Phenylalanine + 0.214074 L-Proline + 0.000215957 Pyridoxal 5'-phosphate + 0.000215957 Riboflavin + 0.208977 L-Serine + 0.004201 Sulfate + 0.000215957 5,6,7,8-Tetrahydrofolate + 0.000215957 Thiamine diphosphate + 0.245675 L-Threonine + 0.0550478 L-Tryptophan + 0.133541 L-Tyrosine + 0.0968419 Undecaprenyl-diphospho-N-acetylmuramoyl-(N-acetylglucosamine)-L-ala-D-glu-meso-2,6-diaminopimeloyl-D-ala-D-ala + 0.139553 UTP + 0.409798 L-Valine + 0.000330231 Zinc → 52.2462 ADP + 52.2462 H+ + 52.242 Phosphate + 0.749462 Diphosphate in the cytosol. Biomass reaction, no gene assigned.
- (S)-3-Hydroxydodecanoyl-CoA ⇌ H2O + Trans Dodec 2 enoyl CoA in the cytosol. 3 hydroxyacyl CoA dehydratase  3 hydroxydodecanoyl CoA, encoded by WP_085190511.1.
- (S)-2-Acetolactate + H+ + NADPH → (R)-2,3-Dihydroxy-3-methylbutanoate + NADP+ in the cytosol. Acetohydroxy acid isomeroreductase (EC 1.1.1.86), encoded by WP_085188956.1.
- 3-Oxohexanoyl-CoA + CoA → Acetyl-CoA + Butanoyl-CoA in the cytosol. 3-ketoacyl-CoA thiolase (EC 2.3.1.9), encoded by WP_085191763.1 or WP_099050300.1.
- 3-Oxooctanoyl-CoA + CoA → Acetyl-CoA + Hexanoyl-CoA (n-C6:0CoA) in the cytosol. 3-ketoacyl-CoA thiolase (EC 2.3.1.9), encoded by WP_085191763.1 or WP_099050300.1.
- 3-Oxodecanoyl-CoA + CoA → Acetyl-CoA + Octanoyl-CoA (n-C8:0CoA) in the cytosol. 3-ketoacyl-CoA thiolase (EC 2.3.1.9), encoded by WP_085191763.1 or WP_099050300.1.
- 3-Oxododecanoyl-CoA + CoA → Acetyl-CoA + Decanoyl-CoA (n-C10:0CoA) in the cytosol. 3-ketoacyl-CoA thiolase (EC 2.3.1.9), encoded by WP_085191763.1 or WP_099050300.1.
- 3-Oxotetradecanoyl-CoA + CoA → Acetyl-CoA + Dodecanoyl-CoA (n-C12:0CoA) in the cytosol. 3-ketoacyl-CoA thiolase (EC 2.3.1.9), encoded by WP_085191763.1 or WP_099050300.1.
- 3-Oxohexadecanoyl-CoA + CoA → Acetyl-CoA + Tetradecanoyl-CoA (n-C14:0CoA) in the cytosol. 3-ketoacyl-CoA thiolase (EC 2.3.1.9), encoded by WP_085191763.1 or WP_099050300.1.
- Nicotinate D-ribonucleotide + Diphosphate ⇌ H+ + Nicotinate + 5-Phospho-alpha-D-ribose 1-diphosphate in the cytosol. Nicotinate phosphoribosyltransferase, encoded by WP_099050106.1.
- 3-Phospho-D-glycerate ⇌ D-Glycerate 2-phosphate in the cytosol. Phosphoglycerate mutase (EC 5.4.2.12), encoded by WP_085189829.1.
- D-Glucose 6-phosphate + H2O → D-Glucose + Phosphate in the cytosol. PPGKr (EC 3.1.3.9), encoded by WP_085190908.1.
- H2O + Phosphonate → H2 + Phosphate in the periplasm. Phosphonate hydrogenase (periplasm), no gene assigned.